Thiamine diphosphate biosynthesis in Legionella massiliensis

Class: Cofactor biosynthesis. Proteins placed by automatic annotation (unreviewed entries).

Sub-pathway: 4-methyl-5-(2-phosphoethyl)-thiazole from 5-(2-hydroxyethyl)-4-methylthiazole
Step 1 of 1: hydroxyethylthiazole kinase (EC 2.7.1.50). Genes: thiM_1 (BN59_02291, A0A078KU76), thiM_2 (BN59_03322, A0A078L1A1)
  5-(2-hydroxyethyl)-4-methylthiazole + ATP = 4-methyl-5-(2-phosphooxyethyl)-thiazole + ADP + H(+) [RHEA:24212]

Sub-pathway: thiamine phosphate from 4-amino-2-methyl-5-diphosphomethylpyrimidine and 4-methyl-5-(2-phosphoethyl)-thiazole
Step 1 of 1: thiamine phosphate synthase (EC 2.5.1.3). Genes: thiE (BN59_02292, A0A078KYJ3)
  2-[(2R,5Z)-2-carboxy-4-methylthiazol-5(2H)-ylidene]ethyl phosphate + 4-amino-2-methyl-5-(diphosphooxymethyl)pyrimidine + 2 H(+) = thiamine phosphate + CO2 + diphosphate [RHEA:47844]
  4-methyl-5-(2-phosphooxyethyl)-thiazole + 4-amino-2-methyl-5-(diphosphooxymethyl)pyrimidine + H(+) = thiamine phosphate + diphosphate [RHEA:22328]
  2-(2-carboxy-4-methylthiazol-5-yl)ethyl phosphate + 4-amino-2-methyl-5-(diphosphooxymethyl)pyrimidine + 2 H(+) = thiamine phosphate + CO2 + diphosphate [RHEA:47848]

Sub-pathway: thiamine diphosphate from thiamine phosphate
Step 1 of 1: thiamine-phosphate kinase (EC 2.7.4.16). Genes: thiL (BN59_01704, A0A078KWU6)
  thiamine phosphate + ATP = thiamine diphosphate + ADP [RHEA:15913]

Not placed at a step:
Other members. Genes: thiD (BN59_02290, A0A078L1U6)
